D-glucarate degradation in Achromobacter pulmonis

Class: Carbohydrate acid metabolism. Proteins placed by automatic annotation (unreviewed entries).

Sub-pathway: 2,5-dioxopentanoate from D-glucarate
Step 2 of 2: 5-dehydro-4-deoxyglucarate dehydratase (EC 4.2.1.41). Genes: kdgD (C1I89_01780, A0A2N8KNY5), LMG26788_00478 (A0A6S7BZH4)
  5-dehydro-4-deoxy-D-glucarate + H(+) = 2,5-dioxopentanoate + CO2 + H2O [RHEA:24608]
